One subsystem of EMBL GEMs Thalassotalea agarivorans DSM 19706, a genome-scale metabolic model of Thalassotalea agarivorans DSM 19706: 13 reactions and 13 genes.
The model file names no subsystems; reactions are grouped by the subsystem or pathway that their identifiers have in BiGG, VMH, KEGG or MetaCyc, so a group may be only a fragment of its pathway.

1. Aspartate kinase, EC 2.7.2.4
   L-Aspartate + ATP <-> 4-Phospho-L-aspartate + ADP  (cytosol)
   Genes: WP_093327836.1 or WP_093328346.1 or WP_093328469.1

2. Aspartate-semialdehyde dehydrogenase, EC 1.2.1.11
   L-Aspartate 4-semialdehyde + NADP+ + Phosphate <-> 4-Phospho-L-aspartate + H+ + NADPH  (cytosol)
   Genes: WP_093327440.1

3. L-allo-threonine dehydrogenase, EC 1.1.1.381
   L-Allo-threonine + NADP+ <-> L-2-Amino-3-oxobutanoate + H+ + NADPH  (cytosol)

4. Homoserine dehydrogenase (NADPH), EC 1.1.1.3
   L-Homoserine + NADP+ <-> L-Aspartate 4-semialdehyde + H+ + NADPH  (cytosol)
   Genes: WP_093327836.1 or WP_093328469.1

5. Dihydrodipicolinate synthase
   L-Aspartate 4-semialdehyde + Pyruvate -> 2,3-Dihydrodipicolinate + H+ + 2 H2O  (cytosol)
   Genes: WP_093331841.1

6. Dihydrodipicolinate reductase (NADPH), EC 1.3.1.26
   2,3-Dihydrodipicolinate + H+ + NADPH -> NADP+ + 2,3,4,5-Tetrahydrodipicolinate  (cytosol)
   Genes: WP_093330114.1

7. Tetrahydrodipicolinate succinylase, EC 2.3.1.117
   H2O + Succinyl-CoA + 2,3,4,5-Tetrahydrodipicolinate -> CoA + N-Succinyl-2-L-amino-6-oxoheptanedioate  (cytosol)
   Genes: WP_093329039.1

8. Succinyldiaminopimelate transaminase, EC 2.6.1.17
   2-Oxoglutarate + N-Succinyl-LL-2,6-diaminoheptanedioate <-> L-Glutamate + N-Succinyl-2-L-amino-6-oxoheptanedioate  (cytosol)
   Genes: WP_093331586.1

9. Homoserine kinase, EC 2.7.1.39
   ATP + L-Homoserine -> ADP + H+ + O-Phospho-L-homoserine  (cytosol)
   Genes: WP_093327834.1

10. Threonine synthase, EC 4.2.3.1
   H2O + O-Phospho-L-homoserine -> Phosphate + L-Threonine  (cytosol)
   Genes: WP_093327831.1

11. Succinyl-diaminopimelate desuccinylase, EC 3.5.1.18
   H2O + N-Succinyl-LL-2,6-diaminoheptanedioate -> LL-2,6-Diaminoheptanedioate + Succinate  (cytosol)
   Genes: WP_093328984.1

12. Diaminopimelate epimerase, EC 5.1.1.7
   LL-2,6-Diaminoheptanedioate <-> Meso-2,6-Diaminoheptanedioate  (cytosol)
   Genes: WP_093328502.1

13. Diaminopimelate decarboxylase, EC 4.1.1.20
   Meso-2,6-Diaminoheptanedioate + H+ -> CO2 + L-Lysine  (cytosol)
   Genes: WP_093328501.1

Subsystem: Threonine and Lysine Metabolism